Gluconeogenesis in Stieleria bergensis

Class: Carbohydrate biosynthesis. Proteins placed by automatic annotation (unreviewed entries).

Member: pyruvate, water dikinase (EC 2.7.9.2). Genes: ppsA (SV7mr_39040, A0A517SYY6)
  pyruvate + ATP + H2O = phosphoenolpyruvate + AMP + phosphate + 2 H(+) [RHEA:11364]
Member: glucose-6-phosphate isomerase (EC 5.3.1.9). Genes: pgi (SV7mr_03140, A0A517SNY2)
  alpha-D-glucose 6-phosphate = beta-D-fructose 6-phosphate [RHEA:11816]
Member: triose-phosphate isomerase (EC 5.3.1.1). Genes: tpiA (SV7mr_43920, A0A517T0M4)
  D-glyceraldehyde 3-phosphate = dihydroxyacetone phosphate [RHEA:18585]
Member: pyruvate carboxylase (EC 6.4.1.1). Genes: cfiB (SV7mr_32520, A0A517SX55)
  hydrogencarbonate + pyruvate + ATP = oxaloacetate + ADP + phosphate + H(+) [RHEA:20844]
